beta-Alanine metabolism - Pseudomonas denitrificans (nom. rej.)
KEGG pathway pden00410
Organism: Pseudomonas denitrificans (nom. rej.) (Prokaryotes > Bacteria > other Gammaproteobacteria > Halopseudomonas)
The steps and any description are KEGG's general ones. This genome's genes are matched to them by orthology.
Class: Metabolism > Metabolism of other amino acids

Reactions:
- Propenoyl-CoA <=> 3-Hydroxypropionyl-CoA. 3-Hydroxypropionyl-CoA <=> Propenoyl-CoA + H2O (R03045, EC 4.2.1.17). Catalysed by enoyl-CoA hydratase: F1C79_07365, F1C79_07980; 3-hydroxyacyl-CoA dehydrogenase / enoyl-CoA hydratase / 3-hydroxybutyryl-CoA epimerase: F1C79_03795; 3-hydroxyacyl-CoA dehydrogenase / enoyl-CoA hydratase / 3-hydroxybutyryl-CoA epimerase / enoyl-CoA isomerase: fadB (F1C79_13675).
- 3-Oxopropanoate => Acetyl-CoA. 3-Oxopropanoate + CoA + NAD+ <=> Acetyl-CoA + CO2 + NADH + H+ (R00705, EC 1.2.1.18, 1.2.1.27). Catalysed by malonate-semialdehyde dehydrogenase (acetylating) / methylmalonate-semialdehyde dehydrogenase: F1C79_09595, F1C79_25300.
- 3-Oxopropanoate => Acetyl-CoA. 3-Oxopropanoate + CoA + NADP+ <=> Acetyl-CoA + CO2 + NADPH + H+ (R00706, EC 1.2.1.18). Catalysed by malonate-semialdehyde dehydrogenase (acetylating) / methylmalonate-semialdehyde dehydrogenase: F1C79_09595, F1C79_25300.
- 3-Oxopropanoate <=> beta-Alanine. L-Alanine + 3-Oxopropanoate <=> Pyruvate + beta-Alanine (R00907, EC 2.6.1.18). Catalysed by beta-alanine--pyruvate transaminase: F1C79_25290.
- beta-Alanine => Pantothenate. ATP + (R)-Pantoate + beta-Alanine <=> AMP + Diphosphate + Pantothenate (R02473, EC 6.3.2.1). Catalysed by pantoate--beta-alanine ligase: F1C79_19545.
- L-Aspartate => beta-Alanine. L-Aspartate <=> beta-Alanine + CO2 (R00489, EC 4.1.1.11). Catalysed by aspartate 1-decarboxylase: F1C79_19550.
- Malonyl-CoA => Acetyl-CoA. Malonyl-CoA <=> Acetyl-CoA + CO2 (R00233, EC 4.1.1.9). Catalysed by malonyl-CoA decarboxylase: F1C79_26245.
- 3-Ureidopropionate <=> beta-Alanine. 3-Ureidopropionate + H2O <=> beta-Alanine + CO2 + Ammonia (R00905, EC 3.5.1.6). Catalysed by beta-ureidopropionase / N-carbamoyl-L-amino-acid hydrolase: F1C79_17925.
- 3-Aminopropanal => beta-Alanine. 3-Aminopropanal + NAD+ + H2O <=> beta-Alanine + NADH + H+ (R00904, EC 1.2.1.3). Catalysed by aldehyde dehydrogenase (NAD+): F1C79_24135.
- Spermidine => 1,3-Diaminopropane + 4-Aminobutyraldehyde. Spermidine + Oxygen + H2O <=> 1,3-Diaminopropane + 4-Aminobutyraldehyde + Hydrogen peroxide (R01914, EC 1.5.99.6). Catalysed by spermidine dehydrogenase: F1C79_00870.
- 4-Aminobutyraldehyde => 4-Aminobutanoate. 4-Aminobutyraldehyde + NAD+ + H2O <=> 4-Aminobutanoate + NADH + H+ (R02549, EC 1.2.1.19, 1.2.1.3). Catalysed by aldehyde dehydrogenase (NAD+): F1C79_24135; aminobutyraldehyde dehydrogenase: F1C79_00875, F1C79_00895.
